Coenzyme metabolism > coenzyme A synthesis > phosphopantothenoylcysteine synthetase
Ostreococcus lucimarinus, MapMan bin assignment (Mercator4 X4, Ensembl Plants 39)

Identifier: 7.4.3
Parent bin: Coenzyme metabolism > coenzyme A synthesis

Genes assigned to this bin (1):
- OSTLU_6578 (predicted protein)
